Organism: Salinibacter ruber DSM 13855. Proteins placed by automatic annotation (unreviewed entries).

Sub-pathway: isopentenyl diphosphate from 1-deoxy-D-xylulose 5-phosphate
Step 1 of 6: 1-deoxy-D-xylulose-5-phosphate reductoisomerase (EC 1.1.1.267). Genes: dxr (SRU_1849, Q2S1H0)
  2-C-methyl-D-erythritol 4-phosphate + NADP(+) = 1-deoxy-D-xylulose 5-phosphate + NADPH + H(+) [RHEA:13717]
Step 5 of 6: (E)-4-hydroxy-3-methylbut-2-enyl-diphosphate synthase (flavodoxin) (EC 1.17.7.3). Genes: ispG (SRU_0682, Q2S4R1)
  (2E)-4-hydroxy-3-methylbut-2-enyl diphosphate + oxidized [flavodoxin] + H2O + 2 H(+) = 2-C-methyl-D-erythritol 2,4-cyclic diphosphate + reduced [flavodoxin] [RHEA:43604]

Pathway: isopentenyl diphosphate biosynthesis via DXP pathway (isoprenoid biosynthesis) in Salinibacter ruber DSM 13855.
